# Protein modification > dephosphorylation > serine/threonine protein phosphatase superfamily > PPP Fe-Zn-dependent phosphatase families > PP4 phosphatase complex > catalytic component (PP4c)

Organism: Arabidopsis thaliana
Source: MapMan bin assignment (Mercator4 X4, Ensembl Plants 39)

Genes assigned to this bin (1):
- PPX1 (protein phosphatase X 1)

Identifier: 18.10.1.1.3.1
Parent bin: Protein modification > dephosphorylation > serine/threonine protein phosphatase superfamily > PPP Fe-Zn-dependent phosphatase families > PP4 phosphatase complex
